Pentose Phosphate Pathway in Chaetoceros neogracilis
Subsystem of Chaetoceros_gracilis_photo (zimmermann-kogadeeva-group/Practical_Metabolic_modelling), a genome-scale metabolic model of Chaetoceros neogracilis. It holds 9 reactions and 11 genes.
The model file names no subsystems; reactions are grouped by the subsystem or pathway that their identifiers have in BiGG, VMH, KEGG or MetaCyc, so a group may be only a fragment of its pathway.

1. glucose_6_phosphate_1_dehydrogenase g6p_A (G6PDH)
   alpha D glucose 6 phosphate + NADP+ -> D-Glucono-1,5-lactone 6-phosphate + H+ + NADPH  (cytosol)

2. 6-phosphogluconolactonase (PGL), EC 3.1.1.31
   D-Glucono-1,5-lactone 6-phosphate + H2O -> 6-Phospho-D-gluconate + H+  (cytosol)
   Genes: g11240_t1 or g341_t1 or g6029_t1

3. Phosphogluconate dehydrogenase (GND), EC 1.1.1.351, 1.1.1.44
   6-Phospho-D-gluconate + NADP+ -> CO2 + NADPH + D-Ribulose 5-phosphate  (cytosol)
   Genes: g3416_t1 or g5010_t1

4. Ribose-5-phosphate isomerase (RPIh), EC 5.3.1.6
   alpha-D-Ribose 5-phosphate <-> D-Ribulose 5-phosphate  (cytosol)

5. Ribulose 5-phosphate 3-epimerase (RPE), EC 5.1.3.1
   D-Ribulose 5-phosphate <-> D-Xylulose 5-phosphate  (cytosol)
   Genes: g6732_t1

6. Transketolase (TKT1), EC 2.2.1.1
   alpha-D-Ribose 5-phosphate + D-Xylulose 5-phosphate <-> D-Glyceraldehyde 3-phosphate + Sedoheptulose 7-phosphate  (cytosol)
   Genes: g10060_t1 or g10373_t1

7. Transaldolase (TAh), EC 2.2.1.2
   D-Glyceraldehyde 3-phosphate + Sedoheptulose 7-phosphate <-> D-Erythrose 4-phosphate + D-Fructose 6-phosphate  (cytosol)

8. Transketolase (TKT2), EC 2.2.1.1
   D-Erythrose 4-phosphate + D-Xylulose 5-phosphate <-> D-Fructose 6-phosphate + D-Glyceraldehyde 3-phosphate  (cytosol)
   Genes: g10060_t1 or g10373_t1

9. Ribokinase ribose (RBK), EC 2.7.1.15
   D Ribose + ATP -> ADP + alpha-D-Ribose 5-phosphate + H+  (cytosol)
   Genes: g11282_t1 or g1417_t1 or g20218_t1

Genes: g11282_t1, g1417_t1, g20218_t1, g3416_t1, g5010_t1, g6732_t1, g10060_t1, g10373_t1, g11240_t1, g341_t1, g6029_t1